Adenosylcobalamin biosynthesis in Roseobacter denitrificans OCh 114

Class: Cofactor biosynthesis. Proteins placed by automatic annotation (unreviewed entries).

Sub-pathway: cob(II)yrinate a,c-diamide from precorrin-2 (aerobic route)
Step 9 of 10: hydrogenobyrinic acid a,c-diamide synthase (glutamine-hydrolyzing) (EC 6.3.5.9). Genes: cobB (RD1_3818, Q161R1)
  hydrogenobyrinate + 2 L-glutamine + 2 ATP + 2 H2O = hydrogenobyrinate a,c-diamide + 2 L-glutamate + 2 ADP + 2 phosphate + 2 H(+) [RHEA:12544]

Sub-pathway: adenosylcobalamin from cob(II)yrinate a,c-diamide
Step 2 of 7: corrinoid adenosyltransferase (EC 2.5.1.17). Genes: RD1_1389 (Q16AG4)
  2 cob(II)yrinate a,c diamide + reduced [electron-transfer flavoprotein] + 2 ATP = 2 adenosylcob(III)yrinate a,c-diamide + 2 triphosphate + oxidized [electron-transfer flavoprotein] + 3 H(+) [RHEA:11528]
  2 cob(II)alamin + reduced [electron-transfer flavoprotein] + 2 ATP = 2 adenosylcob(III)alamin + 2 triphosphate + oxidized [electron-transfer flavoprotein] + 3 H(+) [RHEA:28671]
Step 2 of 7: corrinoid adenosyltransferase (EC 2.5.1.17). Genes: cobO (RD1_2181, Q167R7)
  2 cob(II)alamin + reduced [electron-transfer flavoprotein] + 2 ATP = 2 adenosylcob(III)alamin + 2 triphosphate + oxidized [electron-transfer flavoprotein] + 3 H(+) [RHEA:28671]
  2 cob(II)yrinate a,c diamide + reduced [electron-transfer flavoprotein] + 2 ATP = 2 adenosylcob(III)yrinate a,c-diamide + 2 triphosphate + oxidized [electron-transfer flavoprotein] + 3 H(+) [RHEA:11528]
Step 5 of 7: adenosylcobinamide-phosphate guanylyltransferase (EC 2.7.7.62); adenosylcobinamide kinase (EC 2.7.1.156). Genes: cobP (RD1_1196, Q16AZ7)
  adenosylcob(III)inamide phosphate + GTP + H(+) = adenosylcob(III)inamide-GDP + diphosphate [RHEA:22712]
  adenosylcob(III)inamide + ATP = adenosylcob(III)inamide phosphate + ADP + H(+) [RHEA:15769]
  adenosylcob(III)inamide + GTP = adenosylcob(III)inamide phosphate + GDP + H(+) [RHEA:15765]
Step 7 of 7: adenosylcobinamide-GDP ribazoletransferase (EC 2.7.8.26). Genes: cobS (RD1_1826, Q169A1)
  alpha-ribazole + adenosylcob(III)inamide-GDP = adenosylcob(III)alamin + GMP + H(+) [RHEA:16049]
  alpha-ribazole 5'-phosphate + adenosylcob(III)inamide-GDP = adenosylcob(III)alamin 5'-phosphate + GMP + H(+) [RHEA:23560]

Not placed at a step:
Member: threonine-phosphate decarboxylase (EC 4.1.1.81). Genes: cobC (RD1_1331, Q16AL9)
  O-phospho-L-threonine + H(+) = (R)-1-aminopropan-2-yl phosphate + CO2 [RHEA:11492]
Other members. Genes: cobH (RD1_3825, Q161Q4), cobI (RD1_3824, Q161Q5), cobJ (RD1_3823, Q161Q6), cobK (RD1_3822, Q161Q7), cobl (RD1_3821, Q161Q8), cobM (RD1_3819, Q161R0), cobK (RD1_3177, Q164A9), cobD (RD1_1330, Q16AM0)
